Pathway: Protein export - Billgrantia diversa
KEGG pathway hamc03060
Organism: Billgrantia diversa (Prokaryotes > Bacteria > other Gammaproteobacteria > Billgrantia)
Derived from the reference map by orthology, which does not show that the pathway is active here.
Class: Genetic Information Processing > Folding, sorting and degradation

## Genes
- secY (HNO52_18280): (GenBank) preprotein translocase subunit SecY [K03076]
- secE (HNO52_18445): (GenBank) preprotein translocase subunit SecE [K03073]
- secG (HNO52_19625): (GenBank) preprotein translocase subunit SecG [K03075]
- secD (HNO52_17485): (GenBank) protein translocase subunit SecD [K03072]
- secF (HNO52_17490): (GenBank) protein translocase subunit SecF [K03074]
- yajC (HNO52_17480): (GenBank) preprotein translocase subunit YajC [K03210]
- yidC (HNO52_20890): (GenBank) membrane protein insertase YidC [K03217]
- secA (HNO52_07680): (GenBank) preprotein translocase subunit SecA [K03070; EC 7.4.2.8]
- secB (HNO52_00165): (GenBank) protein-export chaperone SecB [K03071]
- ffh (HNO52_02295): (GenBank) signal recognition particle protein [K03106; EC 3.6.5.4]
- ffs (HNO52_07380): (GenBank) signal recognition particle sRNA small type [K01983]
- ftsY (HNO52_02405): (GenBank) signal recognition particle-docking protein FtsY [K03110]
- HNO52_11955: ArsA family ATPase [K01551; EC 7.3.2.7, 7.3.-.-]
- tatA (HNO52_02720): (GenBank) Sec-independent protein translocase subunit TatA [K03116]
- tatB (HNO52_02715): (GenBank) twin-arginine translocase subunit TatB [K03117]
- tatC (HNO52_02710): (GenBank) twin-arginine translocase subunit TatC [K03118]
- lepB (HNO52_08075): (GenBank) signal peptidase I [K03100; EC 3.4.21.89]
- HNO52_17895: lipoprotein signal peptidase [K03101; EC 3.4.23.36]
